Nitrogen metabolism in Marinomonas fungiae JCM 18476
Subsystem of EMBL GEMs Marinomonas fungiae JCM 18476, a genome-scale metabolic model of Marinomonas fungiae JCM 18476. It holds 8 reactions and 5 genes.
The model file names no subsystems; reactions are grouped by the subsystem or pathway that their identifiers have in BiGG, VMH, KEGG or MetaCyc, so a group may be only a fragment of its pathway.

1. Allantoinase, EC 3.5.2.5
   Allantoin + H2O => Allantoate + H+  (cytosol)
   Genes: WP_055462755.1

2. GLYCL 2, EC 2.1.2.10
   CO2 + 5,10-Methylenetetrahydrofolate + Nicotinamide adenine dinucleotide - reduced + Ammonium => Glycine + Nicotinamide adenine dinucleotide + 5,6,7,8-Tetrahydrofolate  (cytosol)
   Genes: WP_055464307.1

3. Nitrate reductase (Menaquinol-8) (periplasm), EC 1.7.99.4
   Menaquinol 8 [cytosol] + Nitrate [periplasm] => Menaquinone 8 [cytosol] + H2O [periplasm] + Nitrite [periplasm]

4. Nitric oxide dioxygenase, EC 1.14.12.17
   Nicotinamide adenine dinucleotide - reduced + 2 Nitric oxide + 2 O2 => H+ + Nicotinamide adenine dinucleotide + 2 Nitrate  (cytosol)
   Genes: WP_055462675.1

5. Ferredoxin-nitrate reductase, EC 1.7.7.2
   2 H+ + Nitrate + 2 Reduced ferredoxin => H2O + Nitrite + 2 Oxidized ferredoxin  (cytosol)
   Genes: WP_055461324.1

6. Nitric oxide dioxygenase, EC 1.14.12.17
   Nicotinamide adenine dinucleotide phosphate - reduced + 2 Nitric oxide + 2 O2 => H+ + Nicotinamide adenine dinucleotide phosphate + 2 Nitrate  (cytosol)
   Genes: WP_055462675.1

7. Tyramine:oxygen oxidoreductase(deaminating)(flavin-containing) (periplasm), EC 1.4.99.4
   H2O + O2 + Tyramine => 4-Hydroxyphenylacetaldehyde + Hydrogen peroxide + Ammonium  (periplasm)

8. Ureidoglycolate hydrolase, EC 3.5.3.19
   2 H+ + H2O + (-)-Ureidoglycolate => CO2 + Glyoxylate + 2 Ammonium  (cytosol)
   Genes: WP_055462777.1